Organism: Ulvibacter antarcticus. Proteins placed by automatic annotation (unreviewed entries).

Member: glucose-6-phosphate isomerase (EC 5.3.1.9). Genes: pgi (BXY75_2222, A0A3L9YDR0)
  alpha-D-glucose 6-phosphate = beta-D-fructose 6-phosphate [RHEA:11816]
Member: triose-phosphate isomerase (EC 5.3.1.1). Genes: tpiA (BXY75_2637, A0A3L9YEG9)
  D-glyceraldehyde 3-phosphate = dihydroxyacetone phosphate [RHEA:18585]
Member: phosphoenolpyruvate carboxykinase (ATP) (EC 4.1.1.49). Genes: pckA (BXY75_0763, A0A3L9Z046)
  oxaloacetate + ATP = phosphoenolpyruvate + ADP + CO2 [RHEA:18617]
Member: pyruvate carboxylase (EC 6.4.1.1). Genes: BXY75_0715 (A0A3L9Z1A7)
  hydrogencarbonate + pyruvate + ATP = oxaloacetate + ADP + phosphate + H(+) [RHEA:20844]

Pathway: gluconeogenesis (carbohydrate biosynthesis) in Ulvibacter antarcticus.
